MapMan bin: RNA processing > pre-mRNA splicing > U12-type-intron-specific minor spliceosome > U11/U12 small nuclear ribonucleoprotein particle (snRNP)
Species: Tarenaya hassleriana
Database: MapMan bin assignment (PLAZA 5.0)
Identifier: 16.2.4.2
Parent bin: RNA processing > pre-mRNA splicing > U12-type-intron-specific minor spliceosome
Child terms with annotated genes: RNA processing > pre-mRNA splicing > U12-type-intron-specific minor spliceosome > U11/U12 small nuclear ribonucleoprotein particle (snRNP) > protein factor (U11/U12-20K) (1); RNA processing > pre-mRNA splicing > U12-type-intron-specific minor spliceosome > U11/U12 small nuclear ribonucleoprotein particle (snRNP) > protein factor (U11/U12-25K) (1); RNA processing > pre-mRNA splicing > U12-type-intron-specific minor spliceosome > U11/U12 small nuclear ribonucleoprotein particle (snRNP) > RNA chaperone (U11/U12-31K) (1); RNA processing > pre-mRNA splicing > U12-type-intron-specific minor spliceosome > U11/U12 small nuclear ribonucleoprotein particle (snRNP) > protein factor (U11/U12-65K) (1)

RNA processing > pre-mRNA splicing > U12-type-intron-specific minor spliceosome > U11/U12 small nuclear ribonucleoprotein particle (snRNP) > protein factor (U11/U12-20K) (1):
THA.LOC104821748

RNA processing > pre-mRNA splicing > U12-type-intron-specific minor spliceosome > U11/U12 small nuclear ribonucleoprotein particle (snRNP) > protein factor (U11/U12-25K) (1):
THA.LOC104809864

RNA processing > pre-mRNA splicing > U12-type-intron-specific minor spliceosome > U11/U12 small nuclear ribonucleoprotein particle (snRNP) > RNA chaperone (U11/U12-31K) (1):
THA.LOC104816427

RNA processing > pre-mRNA splicing > U12-type-intron-specific minor spliceosome > U11/U12 small nuclear ribonucleoprotein particle (snRNP) > protein factor (U11/U12-65K) (1):
- THA.LOC104805792
